Acarbose and validamycin biosynthesis - Lachnoclostridium phytofermentans
KEGG pathway cpy00525
Organism: Lachnoclostridium phytofermentans (Prokaryotes > Bacteria > Clostridia > Lachnoclostridium)
Derived from the reference map by orthology, which does not show that the pathway is active here.
Class: Metabolism > Biosynthesis of other secondary metabolites

## Reactions
* D-Glucose 1-phosphate => dTDP-glucose. dTTP + D-Glucose 1-phosphate <=> Diphosphate + dTDP-glucose (R02328, EC 2.7.7.24). Catalysed by glucose-1-phosphate thymidylyltransferase: Cphy_3681.
* dTDP-glucose => dTDP-4-oxo-6-deoxy-D-glucose. dTDP-glucose <=> dTDP-4-oxo-6-deoxy-D-glucose + H2O (R06513, EC 4.2.1.46). Catalysed by dTDP-glucose 4,6-dehydratase: Cphy_3305, Cphy_3680.
